Organism: Marinobacter profundi. Proteins placed by automatic annotation (unreviewed entries).

Member: lipid IVA 3-deoxy-D-manno-octulosonic acid transferase (EC 2.4.99.12). Genes: CLH61_15690 (A0A2G1UHT6)
  lipid IVA (E. coli) + CMP-3-deoxy-beta-D-manno-octulosonate = alpha-Kdo-(2->6)-lipid IVA (E. coli) + CMP + H(+) [RHEA:28066]
Member: 3-deoxy-D-manno-octulosonic acid kinase (EC 2.7.1.166). Genes: kdkA (CLH61_15745, A0A2G1UHV5)
  an alpha-Kdo-(2->6)-lipid IVA + ATP = a 4-O-phospho-alpha-Kdo-(2->6)-lipid IVA + ADP + H(+) [RHEA:74271]

Pathway: LPS core biosynthesis (bacterial outer membrane biogenesis) in Marinobacter profundi.
